Protein modification > phosphorylation > bifunctional protein kinase and mRNA endoribonuclease (IRE)
Physcomitrium patens, MapMan bin assignment (PLAZA 5.0)

Identifier: 18.4.12
Parent bin: Protein modification > phosphorylation

Genes assigned to this bin (2):
- LOC112291236 (uncharacterized LOC112291236)
- LOC112294518 (serine/threonine-protein kinase/endoribonuclease IRE1b)
